# Protein modification > glycosylation > O-linked glycosylation > hydroxyproline O-linked glycosylation > hydroxyproline-O-arabinosyltransferase (HPAT)

Organism: Arabidopsis thaliana
Source: MapMan bin assignment (PLAZA 5.0)

Genes assigned to this bin (3):
- AT5G25265 (Hyp O-arabinosyltransferase-like protein)
- AT5G13500 (Hyp O-arabinosyltransferase-like protein)
- AT2G25260 (Hyp O-arabinosyltransferase-like protein)

Identifier: 18.1.2.1.1
Parent bin: Protein modification > glycosylation > O-linked glycosylation > hydroxyproline O-linked glycosylation
